# RNA processing > RNA modification > acetylation > tRNA/rRNA cytidine acetyltransferase

Organism: Triticum aestivum
Source: MapMan bin assignment (PLAZA 5.0)

Genes assigned to this bin (3):
- LOC123084960 (RNA cytidine acetyltransferase 1)
- LOC123093134 (RNA cytidine acetyltransferase 1)
- LOC123098409 (RNA cytidine acetyltransferase 1)

Identifier: 16.5.9.1
Parent bin: RNA processing > RNA modification > acetylation
